Valine, leucine, and isoleucine metabolism in Gemmobacter aquatilis DSM 3857
Subsystem of EMBL GEMs Gemmobacter aquatilis DSM 3857, a genome-scale metabolic model of Gemmobacter aquatilis DSM 3857. It holds 16 reactions and 17 genes.
The model file names no subsystems; reactions are grouped by the subsystem or pathway that their identifiers have in BiGG, VMH, KEGG or MetaCyc, so a group may be only a fragment of its pathway.

1. Acetolactate synthase, EC 2.2.1.6
   H+ + 2 Pyruvate -> (S)-2-Acetolactate + CO2  (cytosol)
   Genes: WP_091297510.1 and WP_091297512.1

2. Ketol-acid reductoisomerase (2,3-dihydroxy-3-methylbutanoate), EC 1.1.1.86
   (R)-2,3-Dihydroxy-3-methylbutanoate + NADP+ <-> (S)-2-Acetolactate + H+ + NADPH  (cytosol)
   Genes: WP_091298729.1

3. Dihydroxy-acid dehydratase (2,3-dihydroxy-3-methylbutanoate), EC 4.2.1.9
   (R)-2,3-Dihydroxy-3-methylbutanoate -> 3-Methyl-2-oxobutanoate + H2O  (cytosol)
   Genes: WP_091295274.1 or WP_091303107.1 or WP_091303684.1

4. 2-isopropylmalate synthase, EC 2.3.3.13
   3-Methyl-2-oxobutanoate + Acetyl-CoA + H2O -> 3-Carboxy-3-hydroxy-4-methylpentanoate + CoA + H+  (cytosol)
   Genes: WP_091300941.1 or WP_091301943.1

5. 2-isopropylmalate hydratase, EC 4.2.1.33
   2-Isopropylmaleate + H2O <-> 3-Carboxy-3-hydroxy-4-methylpentanoate  (cytosol)
   Genes: WP_091303139.1 or (WP_091303139.1 and WP_091303140.1)

6. Valine transaminase, EC 2.6.1.6
   2-Oxoglutarate + L-Valine <-> 3-Methyl-2-oxobutanoate + L-Glutamate  (cytosol)
   Genes: WP_091295712.1 or WP_091297144.1 or WP_091303303.1

7. Isoleucine transaminase, EC 2.6.1.42
   2-Oxoglutarate + L-Isoleucine <-> (S)-3-Methyl-2-oxopentanoate + L-Glutamate  (cytosol)
   Genes: WP_091297144.1 or WP_091303303.1

8. Leucine transaminase, EC 2.6.1.67
   2-Oxoglutarate + L-Leucine <-> 4-Methyl-2-oxopentanoate + L-Glutamate  (cytosol)
   Genes: WP_091295712.1

9. Leucine transaminase (irreversible), EC 2.6.1.67
   4-Methyl-2-oxopentanoate + L-Glutamate -> 2-Oxoglutarate + L-Leucine  (cytosol)
   Genes: WP_091296299.1 or WP_091297144.1 or WP_091303303.1

10. 3-isopropylmalate dehydrogenase, EC 1.1.1.85
   3-Carboxy-2-hydroxy-4-methylpentanoate + NAD+ -> 3-Carboxy-4-methyl-2-oxopentanoate + H+ + NADH  (cytosol)
   Genes: WP_091303142.1

11. 2-Oxo-4-methyl-3-carboxypentanoate decarboxylation, EC 1.1.1.85
   3-Carboxy-4-methyl-2-oxopentanoate + H+ -> 4-Methyl-2-oxopentanoate + CO2  (cytosol)
   Genes: none (spontaneous)

12. 3-isopropylmalate dehydratase, EC 4.2.1.33
   3-Carboxy-2-hydroxy-4-methylpentanoate <-> 2-Isopropylmaleate + H2O  (cytosol)
   Genes: WP_091303139.1 or (WP_091303139.1 and WP_091303140.1)

13. L-threonine deaminase, EC 4.3.1.19
   L-Threonine -> 2-Oxobutanoate + Ammonium  (cytosol)
   Genes: WP_091295701.1 or WP_091299823.1

14. 2-aceto-2-hydroxybutanoate synthase, EC 2.2.1.6
   2-Oxobutanoate + H+ + Pyruvate -> (S)-2-Aceto-2-hydroxybutanoate + CO2  (cytosol)
   Genes: WP_091297510.1 and WP_091297512.1

15. Ketol-acid reductoisomerase (2-Acetolactate), EC 1.1.1.86
   (S)-2-Aceto-2-hydroxybutanoate + H+ + NADPH <-> (R)-2,3-Dihydroxy-3-methylpentanoate + NADP+  (cytosol)
   Genes: WP_091298729.1

16. Dihydroxy-acid dehydratase (2,3-dihydroxy-3-methylpentanoate), EC 4.2.1.9
   (R)-2,3-Dihydroxy-3-methylpentanoate -> (S)-3-Methyl-2-oxopentanoate + H2O  (cytosol)
   Genes: WP_091295274.1 or WP_091303107.1 or WP_091303684.1